Lysine metabolism in Fusobacterium mortiferum ATCC 9817
Subsystem of AGORA2 Fusobacterium mortiferum ATCC 9817, a genome-scale metabolic model of Fusobacterium mortiferum ATCC 9817, version 2.01. It holds 15 reactions and 14 genes.

1. L-3,5-diaminohexanoate dehydrogenase (35DACAPDH), EC 1.4.1.11
   (3S,5S)-3,5-Diaminocaproate + Water + Nicotinamide adenine dinucleotide <-> 3-keto-5-aminohexanoate + 2 proton + Nicotinamide adenine dinucleotide - reduced + Ammonium  (cytosol)

2. 4-hydroxy-tetrahydrodipicolinate synthase (4HTHDS)
   L-Aspartate 4-semialdehyde + Pyruvate <-> 4-hydroxy-tetrahydrodipicolinate + Water + proton  (cytosol)
   Genes: 469616.3.192.peg or 469616.3.735.peg

3. 4-hydroxy-tetrahydrodipicolinate reductase (4HTHDR)
   4-hydroxy-tetrahydrodipicolinate + proton + Nicotinamide adenine dinucleotide - reduced <-> Water + Nicotinamide adenine dinucleotide + 2,3,4,5-Tetrahydrodipicolinate  (cytosol)
   Genes: 469616.3.191.peg

4. L,L-diaminopimelate aminotransferase (irreversible) (26DAPLLATi)
   L-glutamate + Water + proton + 2,3,4,5-Tetrahydrodipicolinate -> LL-2,6-Diaminoheptanedioate + 2-Oxoglutarate  (cytosol)
   Genes: 469616.3.190.peg

5. diaminopimelate epimerase (DAPE), EC 5.1.1.7
   LL-2,6-Diaminoheptanedioate <-> meso-2,6-Diaminoheptanedioate  (cytosol)
   Genes: 469616.3.peg.1098
   MetaNetX MNXR1432

6. Acetyl-L,L-diaminopimelate aminotransferase (ACEDIPIT), EC 2.6.1.-
   2-Oxoglutarate + N6-Acetyl-LL-2,6-diaminoheptanedioate <-> N Acetyl L 2 amino 6 oxopimelate + L-glutamate  (cytosol)
   Genes: 469616.3.195.peg or 469616.3.2234.peg or 469616.3.2424.peg or 469616.3.672.peg
   MetaNetX MNXR36038

7. 5-aminopentanoate:2-oxoglutarate aminotransferase (APTNAT), EC 2.6.1.48
   5-Aminopentanoate + 2-Oxoglutarate <-> L-glutamate + 5-Oxopentanoate  (cytosol)
   MetaNetX MNXR30727

8. glutarate-semialdehyde:NAD+ oxidoreductase (OXPTNDH), EC 1.2.1.20
   Water + Nicotinamide adenine dinucleotide + 5-Oxopentanoate <-> Glutarate + 2 proton + Nicotinamide adenine dinucleotide - reduced  (cytosol)
   MetaNetX MNXR4009

9. glutaryl-CoA synthetase (GLCOAS), EC 6.2.1.6
   ATP + Coenzyme A + Glutarate -> ADP + glutaryl-CoA(5-) + hydrogenphosphate  (cytosol)

10. Cadaverine aminotranferase (DAPAT)
   1,5-Diaminopentane + 2-Oxoglutarate -> L-glutamate + Water + proton + Piperideine  (cytosol)

11. Piperideine dehydrogenase (PPRDNDH), EC 1.5.1
   2 Water + Nicotinamide adenine dinucleotide + Piperideine -> 5-Aminopentanoate + proton + Nicotinamide adenine dinucleotide - reduced  (cytosol)

12. N-acetyl-L,L-diaminopimelate deacetylase irreversible (DAPDAi)
   Water + N6-Acetyl-LL-2,6-diaminoheptanedioate -> LL-2,6-Diaminoheptanedioate + Acetate  (cytosol)
   Genes: 469616.3.1098_17.peg

13. dihydrodipicolinate synthase (DHDPS), EC 4.3.3.7
   L-Aspartate 4-semialdehyde + Pyruvate -> 2,3-Dihydrodipicolinate + 2 Water + proton  (cytosol)
   Genes: 469616.3.peg.192 or 469616.3.peg.735
   MetaNetX MNXR1557

14. dihydrodipicolinate reductase (NADPH) (DHDPRy), EC 1.3.1.26
   2,3-Dihydrodipicolinate + proton + Nicotinamide adenine dinucleotide phosphate - reduced -> Nicotinamide adenine dinucleotide phosphate + 2,3,4,5-Tetrahydrodipicolinate  (cytosol)
   Genes: 469616.3.peg.191
   MetaNetX MNXR1556

15. lysine decarboxylase (LYSDC), EC 4.1.1.18
   proton + L-lysine -> 1,5-Diaminopentane + Carbon dioxide  (cytosol)
   Genes: 469616.3.peg.198
   MetaNetX MNXR3346

Genes: 469616.3.190.peg, 469616.3.191.peg, 469616.3.192.peg, 469616.3.735.peg, 469616.3.195.peg, 469616.3.2234.peg, 469616.3.2424.peg, 469616.3.672.peg, 469616.3.1098_17.peg, 469616.3.peg.1098, 469616.3.peg.191, 469616.3.peg.192, 469616.3.peg.735, 469616.3.peg.198